Lipopolysaccharide Biosynthesis / Recycling in Enterococcus thailandicus F0711D 46
Subsystem of EMBL GEMs Enterococcus thailandicus F0711D 46, a genome-scale metabolic model of Enterococcus thailandicus F0711D 46. It holds 4 reactions.
The model file names no subsystems; reactions are grouped by the subsystem or pathway that their identifiers have in BiGG, VMH, KEGG or MetaCyc, so a group may be only a fragment of its pathway.

- Undecaprenyl phosphate + UDPgalactose => UMP + Undecaprenyl-diphosphate-galactose in the cytosol. Galactosyltransferase LPS O antigen biosynthesis, no gene assigned.
- DTDP-L-rhamnose + Undecaprenyl-diphosphate-galactose => DTDP + H+ + Undecaprenyl-diphosphate-galactose-rhamnose in the cytosol. Rhamnosyl transferase LPS O antigen biosynthesis, no gene assigned.
- GDP-D-mannose + Undecaprenyl-diphosphate-galactose-rhamnose => GDP + H+ + Undecaprenyl-diphosphate-galactose-rhamnose-mannose in the cytosol. Mannosyl transferase LPS O antigen biosynthesis, no gene assigned.
- Undecaprenyl-diphosphate-galactose-rhamnose-mannose + CDP-abequose => CDP + H+ + Undecaprenyl diphosphate galactose-rhamnose-mannose-abequose in the cytosol. Abequosyl transferase LPS O antigen biosynthesis, no gene assigned.